Chorismate biosynthesis in Flavobacterium omnivorum

Class: Metabolic intermediate biosynthesis. Proteins placed by automatic annotation (unreviewed entries).

Sub-pathway: chorismate from D-erythrose 4-phosphate and phosphoenolpyruvate
Step 3 of 7: 3-dehydroquinate dehydratase (EC 4.2.1.10). Genes: aroQ (SAMN04488062_102230, A0A1G7XBR2)
  3-dehydroquinate = 3-dehydroshikimate + H2O [RHEA:21096]
Step 5 of 7: shikimate kinase (EC 2.7.1.71). Genes: aroK (SAMN04488062_102151, A0A1G7X3I6)
  shikimate + ATP = 3-phosphoshikimate + ADP + H(+) [RHEA:13121]
Step 6 of 7: 3-phosphoshikimate 1-carboxyvinyltransferase (EC 2.5.1.19). Genes: aroA (SAMN04488062_10324, A0A1G7Y0S9)
  3-phosphoshikimate + phosphoenolpyruvate = 5-O-(1-carboxyvinyl)-3-phosphoshikimate + phosphate [RHEA:21256]
Step 7 of 7: chorismate synthase (EC 4.2.3.5). Genes: aroC (SAMN04488062_11554, A0A1G8FIF9)
  5-O-(1-carboxyvinyl)-3-phosphoshikimate = chorismate + phosphate [RHEA:21020]
